Organism: Talaromyces amestolkiae. Proteins placed by automatic annotation (unreviewed entries).

Sub-pathway: 5-amino-1-(5-phospho-D-ribosyl)imidazole from N(2)-formyl-N(1)-(5-phospho-D-ribosyl)glycinamide
Step 1 of 2: phosphoribosylformylglycinamidine synthase (EC 6.3.5.3). Genes: BHQ10_004654 (A0A364KYL1)
  N(2)-formyl-N(1)-(5-phospho-beta-D-ribosyl)glycinamide + L-glutamine + ATP + H2O = 2-formamido-N(1)-(5-O-phospho-beta-D-ribosyl)acetamidine + L-glutamate + ADP + phosphate + H(+) [RHEA:17129]
Step 2 of 2: phosphoribosylformylglycinamidine cyclo-ligase (EC 6.3.3.1); phosphoribosylamine--glycine ligase (EC 6.3.4.13). Genes: BHQ10_008154 (A0A364L8K4)
  2-formamido-N(1)-(5-O-phospho-beta-D-ribosyl)acetamidine + ATP = 5-amino-1-(5-phospho-beta-D-ribosyl)imidazole + ADP + phosphate + H(+) [RHEA:23032]
  5-phospho-beta-D-ribosylamine + glycine + ATP = N(1)-(5-phospho-beta-D-ribosyl)glycinamide + ADP + phosphate + H(+) [RHEA:17453]

Sub-pathway: 5-amino-1-(5-phospho-D-ribosyl)imidazole-4-carboxylate from 5-amino-1-(5-phospho-D-ribosyl)imidazole (carboxylase route)
Step 1 of 1: phosphoribosylaminoimidazole carboxylase (EC 4.1.1.21). Genes: BHQ10_001860 (A0A364KQM2)
  5-amino-1-(5-phospho-D-ribosyl)imidazole-4-carboxylate + H(+) = 5-amino-1-(5-phospho-beta-D-ribosyl)imidazole + CO2 [RHEA:10792]

Sub-pathway: 5-amino-1-(5-phospho-D-ribosyl)imidazole-4-carboxamide from 5-amino-1-(5-phospho-D-ribosyl)imidazole-4-carboxylate
Step 2 of 2: adenylosuccinate lyase (EC 4.3.2.2). Genes: BHQ10_002764 (A0A364KT76)
  (2S)-2-[5-amino-1-(5-phospho-beta-D-ribosyl)imidazole-4-carboxamido]succinate = 5-amino-1-(5-phospho-beta-D-ribosyl)imidazole-4-carboxamide + fumarate [RHEA:23920]
  N(6)-(1,2-dicarboxyethyl)-AMP = fumarate + AMP [RHEA:16853]

Sub-pathway: IMP from 5-formamido-1-(5-phospho-D-ribosyl)imidazole-4-carboxamide
Step 1 of 1: IMP cyclohydrolase (EC 3.5.4.10); phosphoribosylaminoimidazolecarboxamide formyltransferase (EC 2.1.2.3). Genes: BHQ10_003001 (A0A364KTX6)
  IMP + H2O = 5-formamido-1-(5-phospho-D-ribosyl)imidazole-4-carboxamide [RHEA:18445]
  (6R)-10-formyltetrahydrofolate + 5-amino-1-(5-phospho-beta-D-ribosyl)imidazole-4-carboxamide = 5-formamido-1-(5-phospho-D-ribosyl)imidazole-4-carboxamide + (6S)-5,6,7,8-tetrahydrofolate [RHEA:22192]

Sub-pathway: N(1)-(5-phospho-D-ribosyl)glycinamide from 5-phospho-alpha-D-ribose 1-diphosphate
Step 1 of 2: amidophosphoribosyltransferase (EC 2.4.2.14). Genes: BHQ10_008222 (A0A364L8S0)
  5-phospho-beta-D-ribosylamine + L-glutamate + diphosphate = 5-phospho-alpha-D-ribose 1-diphosphate + L-glutamine + H2O [RHEA:14905]

Not placed at a step:
Other members. Genes: BHQ10_009138 (A0A364LBC9)

Pathway: IMP biosynthesis via de novo pathway (purine metabolism) in Talaromyces amestolkiae.
